L-leucine degradation in Tribolium castaneum

Class: Amino-acid degradation. Proteins placed by automatic annotation (unreviewed entries).

Sub-pathway: (S)-3-hydroxy-3-methylglutaryl-CoA from 3-isovaleryl-CoA
Step 1 of 3: isovaleryl-CoA dehydrogenase (EC 1.3.8.4); short-chain acyl-CoA dehydrogenase (EC 1.3.8.1). Genes: AUGUSTUS-3.0.2_30576 (TcasGA2_TC030576, D6WJK5)
  3-methylbutanoyl-CoA + oxidized [electron-transfer flavoprotein] + H(+) = 3-methylbut-2-enoyl-CoA + reduced [electron-transfer flavoprotein] [RHEA:12276]
  butanoyl-CoA + oxidized [electron-transfer flavoprotein] + H(+) = (2E)-butenoyl-CoA + reduced [electron-transfer flavoprotein] [RHEA:24004]
  pentanoyl-CoA + oxidized [electron-transfer flavoprotein] + H(+) = (2E)-pentenoyl-CoA + reduced [electron-transfer flavoprotein] [RHEA:43456]
  hexanoyl-CoA + oxidized [electron-transfer flavoprotein] + H(+) = (2E)-hexenoyl-CoA + reduced [electron-transfer flavoprotein] [RHEA:43464]
Step 2 of 3: methylcrotonoyl-CoA carboxylase (EC 6.4.1.4). Genes: AUGUSTUS-3.0.2_10120 (TcasGA2_TC010120, D6WSM9)
  3-methylbut-2-enoyl-CoA + hydrogencarbonate + ATP = 3-methyl-(2E)-glutaconyl-CoA + ADP + phosphate + H(+) [RHEA:13589]
